Propanoate metabolism - Fopius arisanus
KEGG pathway fas00640
Organism: Fopius arisanus (Eukaryotes > Animals > Insects > Hymenoptera)
Derived from the reference map by orthology, which does not show that the pathway is active here.
Class: Metabolism > Carbohydrate metabolism

Malonate semialdehyde pathway, propanoyl-CoA => acetyl-CoA (module M00013, complete in this genome):
1. Propanoyl-CoA <=> Propenoyl-CoA. Electron-transferring flavoprotein + Propanoyl-CoA <=> Reduced electron-transferring flavoprotein + Propenoyl-CoA (R04432, EC 1.3.8.1). Catalysed by butyryl-CoA dehydrogenase: Arc42 (105263271). Alternatively: Propanoyl-CoA + Oxygen <=> Propenoyl-CoA + Hydrogen peroxide (R12356, EC 1.3.3.6). Catalysed by acyl-CoA oxidase: Acox3 (105270017), 105270032, 105271467.
2. Propenoyl-CoA <=> 3-Hydroxypropionyl-CoA. 3-Hydroxypropionyl-CoA <=> Propenoyl-CoA + H2O (R03045, EC 4.2.1.17). Catalysed by enoyl-CoA hydratase: Echs1 (105266465); enoyl-CoA hydratase / long-chain 3-hydroxyacyl-CoA dehydrogenase: Mtpalpha (105270145).
3. 3-Hydroxypropionyl-CoA => 3-Hydroxypropanoate. 3-Hydroxypropanoate + CoA <=> 3-Hydroxypropionyl-CoA + H2O (R03158, EC 3.1.2.4). Catalysed by 3-hydroxyisobutyryl-CoA hydrolase: Hibch (105265889).
4. 3-Hydroxypropanoate <=> 3-Oxopropanoate. 3-Hydroxypropanoate + NAD+ <=> 3-Oxopropanoate + NADH + H+ (R01608, EC 1.1.1.59). Catalysed by 3-hydroxyisobutyrate/3-hydroxypropionate dehydrogenase: 105272426.
5. 3-Oxopropanoate => Acetyl-CoA. 3-Oxopropanoate + CoA + NAD+ <=> Acetyl-CoA + CO2 + NADH + H+ (R00705, EC 1.2.1.18, 1.2.1.27). Catalysed by malonate-semialdehyde dehydrogenase (acetylating) / methylmalonate-semialdehyde dehydrogenase: 105272415. Alternatively: 3-Oxopropanoate + CoA + NADP+ <=> Acetyl-CoA + CO2 + NADPH + H+ (R00706, EC 1.2.1.18). Catalysed by malonate-semialdehyde dehydrogenase (acetylating) / methylmalonate-semialdehyde dehydrogenase: 105272415.

Further reactions:
- Propanoyl-CoA <=> Propionyladenylate. Propionyladenylate + CoA <=> AMP + Propanoyl-CoA (R00926, EC 6.2.1.1, 6.2.1.17). Catalysed by acetyl-CoA synthetase: AcCoAS (105273445); propionyl-CoA synthetase: 105263663.
- Propionyladenylate <=> Propanoate. ATP + Propanoate <=> Diphosphate + Propionyladenylate (R01354, EC 6.2.1.1, 6.2.1.17). Catalysed by acetyl-CoA synthetase: AcCoAS; propionyl-CoA synthetase: 105263663.
- Thiamin diphosphate + 2-Oxobutanoate => 2-(alpha-Hydroxypropyl)thiamine diphosphate. 2-Oxobutanoate + Thiamin diphosphate <=> 2-(alpha-Hydroxypropyl)thiamine diphosphate + CO2 (R10996, EC 1.2.4.4). Catalysed by 2-oxoisovalerate dehydrogenase E1 component subunit alpha: BckdhA (105272361); 2-oxoisovalerate dehydrogenase E1 component subunit beta: BckdhB (105265160).
- 2-(alpha-Hydroxypropyl)thiamine diphosphate + Enzyme N6-(lipoyl)lysine <=> Enzyme N6-(S-propyldihydrolipoyl)lysine + Thiamin diphosphate (R10997, EC 1.2.4.4). Catalysed by 2-oxoisovalerate dehydrogenase E1 component subunit alpha: BckdhA; 2-oxoisovalerate dehydrogenase E1 component subunit beta: BckdhB.
- Enzyme N6-(S-propyldihydrolipoyl)lysine => Enzyme N6-(dihydrolipoyl)lysine + Propanoyl-CoA. Propanoyl-CoA + Enzyme N6-(dihydrolipoyl)lysine <=> CoA + Enzyme N6-(S-propyldihydrolipoyl)lysine (R10998, EC 2.3.1.168). Catalysed by 2-oxoisovalerate dehydrogenase E2 component (dihydrolipoyl transacylase): Dbct (105262896).
- Enzyme N6-(dihydrolipoyl)lysine => Enzyme N6-(lipoyl)lysine. Enzyme N6-(dihydrolipoyl)lysine + NAD+ <=> Enzyme N6-(lipoyl)lysine + NADH + H+ (R07618, EC 1.8.1.4). Catalysed by dihydrolipoyl dehydrogenase: 105269149.
- beta-Alanine <=> 3-Oxopropanoate. beta-Alanine + 2-Oxoglutarate <=> 3-Oxopropanoate + L-Glutamate (R00908, EC 2.6.1.19). Catalysed by 4-aminobutyrate aminotransferase / (S)-3-amino-2-methylpropionate transaminase: Gabat (105269989).
- Acetyl-CoA => Malonyl-CoA. ATP + Acetyl-CoA + HCO3- <=> ADP + Orthophosphate + Malonyl-CoA (R00742, EC 6.4.1.2). Catalysed by acetyl-CoA carboxylase / biotin carboxylase 1: ACC (105268742).
- Malonyl-CoA => Acetyl-CoA. Malonyl-CoA <=> Acetyl-CoA + CO2 (R00233, EC 4.1.1.9). Catalysed by malonyl-CoA decarboxylase: 105263782.
- (S)-Methylmalonate semialdehyde => Propanoyl-CoA. (S)-Methylmalonate semialdehyde + CoA + NAD+ <=> Propanoyl-CoA + CO2 + NADH + H+ (R00935, EC 1.2.1.27). Catalysed by malonate-semialdehyde dehydrogenase (acetylating) / methylmalonate-semialdehyde dehydrogenase: 105272415.
- Succinate <=> Succinyl-CoA. GTP + Succinate + CoA <=> GDP + Orthophosphate + Succinyl-CoA (R00432, EC 6.2.1.4). Catalysed by succinyl-CoA synthetase alpha subunit: Scsalpha1 (105266458); succinyl-CoA synthetase beta subunit: ScsbetaG (105263778), 105272622, 105272623.
- 2-Hydroxybutanoic acid <=> 2-Oxobutanoate. 2-Hydroxybutanoic acid + NAD+ <=> 2-Oxobutanoate + NADH + H+ (R01000, EC 1.1.1.27). Catalysed by L-lactate dehydrogenase: 105274077, Ldh (105274078).

Modules complete in this genome:
- Malonate semialdehyde pathway, propanoyl-CoA => acetyl-CoA (M00013)
